Protein ubiquitination in Oenanthe oenanthe

Class: Protein modification. Proteins placed by automatic annotation (unreviewed entries).

Member: small monomeric GTPase (EC 3.6.5.2). Genes: Rab40c (OENOEN_R12357, A0A7L1EST8)
  GTP + H2O = GDP + phosphate + H(+) [RHEA:19669]
Other members. Genes: Rnf43 (OENOEN_R03082, A0A7L1DR72), Cul4b (OENOEN_R06127, A0A7L1DS61), Dtx3l_0 (OENOEN_R04451, A0A7L1DSH3), Asb2 (OENOEN_R13552, A0A7L1DT79), Nedd4 (OENOEN_R07769, A0A7L1DU40), Sh3rf1 (OENOEN_R12743, A0A7L1DUX5), Siah3 (OENOEN_R09285, A0A7L1DVM5), Klhl21 (OENOEN_R07610, A0A7L1DWJ1), Asb9 (OENOEN_R05512, A0A7L1DWZ8), Mylip (OENOEN_R01342, A0A7L1DY04), Rad18 (OENOEN_R10716, A0A7L1DY81), Spsb3 (OENOEN_R05731, A0A7L1DYB8), Socs1_0 (OENOEN_R12311, A0A7L1DYC3), Tulp4 (OENOEN_R05884, A0A7L1DZ18), Asb7 (OENOEN_R08917, A0A7L1DZM0), Rnf185 (OENOEN_R13292, A0A7L1E0H7), Rnf182_0 (OENOEN_R14100, A0A7L1E0P3), Mib2 (OENOEN_R13007, A0A7L1E0Q1), Anapc16 (OENOEN_R07951, A0A7L1E0X2), Socs2 (OENOEN_R14888, A0A7L1E0Y8), Klhl22 (OENOEN_R09672, A0A7L1E1H7), Uhrf2 (OENOEN_R14670, A0A7L1E1W6), Socs6 (OENOEN_R14276, A0A7L1E1W8), Fbxo32 (OENOEN_R02142, A0A7L1E232), Ddb1 (OENOEN_R03232, A0A7L1E2G9), Cul1 (OENOEN_R06729, A0A7L1E2K8), Prpf19 (OENOEN_R03230, A0A7L1E2T0), Asb12 (OENOEN_R09721, A0A7L1E314), Asb1 (OENOEN_R00413, A0A7L1E3I3), Ube4b (OENOEN_R08991, A0A7L1E4C0), Trip12 (OENOEN_R13204, A0A7L1E4C2), Dtx3l_1 (OENOEN_R05823, A0A7L1E4C6), Siah1 (OENOEN_R02490, A0A7L1E4X7), Spsb1 (OENOEN_R08997, A0A7L1E5B6), Dtx2 (OENOEN_R04675, A0A7L1E5R5), Klhl15 (OENOEN_R09910, A0A7L1E665), Wsb1 (OENOEN_R00912, A0A7L1E727), Siah2 (OENOEN_R01887, A0A7L1E7D1), Hectd1 (OENOEN_R11021, A0A7L1E7H7), Hecw1 (OENOEN_R13994, A0A7L1E7P9), Rnf146 (OENOEN_R06739, A0A7L1E7U0), Dtx1 (OENOEN_R10729, A0A7L1E7Y1), Fbxo25 (OENOEN_R06871, A0A7L1E889), Dcaf13 (OENOEN_R02473, A0A7L1E8G7), Klhl3 (OENOEN_R13301, A0A7L1E8Y2), Fbxo45 (OENOEN_R07298, A0A7L1E8Z9), Wsb2 (OENOEN_R10725, A0A7L1E910), Ubr1 (OENOEN_R06269, A0A7L1EA60), Asb3 (OENOEN_R03869, A0A7L1EAF7), March4 (OENOEN_R10581, A0A7L1EAI6), Fbxo43 (OENOEN_R06442, A0A7L1EAK8), Anapc5 (OENOEN_R10386, A0A7L1EBB1), Klhl17 (OENOEN_R02377, A0A7L1EBF0), Tiparp (OENOEN_R10103, A0A7L1EBL0), Traf6 (OENOEN_R03753, A0A7L1EBQ5), Klhl25 (OENOEN_R13520, A0A7L1ECG8), Rnf114 (OENOEN_R06929, A0A7L1ED26), Uba6 (OENOEN_R08870, A0A7L1ED81), Rnf138 (OENOEN_R08533, A0A7L1EDJ5), Crbn (OENOEN_R05377, A0A7L1EDY8), Mkrn1_1 (OENOEN_R10868, A0A7L1EE84), Neurl2 (OENOEN_R06500, A0A7L1EEH7), Rnf182_1 (OENOEN_R05249, A0A7L1EF12), Kctd21 (OENOEN_R08038, A0A7L1EFL1), Dtx4 (OENOEN_R03186, A0A7L1EFS7), Socs3 (OENOEN_R07920, A0A7L1EFT3), Mib1 (OENOEN_R09361, A0A7L1EFY8), Asb8 (OENOEN_R08436, A0A7L1EG77), Smurf1 (OENOEN_R08841, A0A7L1EGC3), Rnf152 (OENOEN_R03587, A0A7L1EGN8), Asb14 (OENOEN_R11961, A0A7L1EHV0), Spsb4 (OENOEN_R05200, A0A7L1EI88), Fbxo31 (OENOEN_R02136, A0A7L1EIA5), Anapc2 (OENOEN_R07729, A0A7L1EII9), Fbxo5 (OENOEN_R05288, A0A7L1EIL6), Ltn1_1 (OENOEN_R04632, A0A7L1EIZ7), Ltn1_0 (OENOEN_R04631, A0A7L1EJ27), Asb5 (OENOEN_R11459, A0A7L1EJ61), Asb6 (OENOEN_R04936, A0A7L1EJJ2), Asb10 (OENOEN_R06907, A0A7L1EJM4), Ubr3 (OENOEN_R05764, A0A7L1EK51), Sh3rf3 (OENOEN_R00253, A0A7L1EK54), Asb11 (OENOEN_R03950, A0A7L1EKG3), Uhrf1 (OENOEN_R06811, A0A7L1ELL0), Socs5 (OENOEN_R01814, A0A7L1ELS3), Cbll1 (OENOEN_R07503, A0A7L1EMP6), Asb4 (OENOEN_R12587, A0A7L1EN22), Rnf20 (OENOEN_R12999, A0A7L1EP11), March11 (OENOEN_R09562, A0A7L1EP44), Ubac1 (OENOEN_R11862, A0A7L1EPQ3), Socs4 (OENOEN_R13921, A0A7L1EPY0), Prkn (OENOEN_R00344, A0A7L1EQ80), Cbl (OENOEN_R03660, A0A7L1EQZ7), Rnf2 (OENOEN_R08309, A0A7L1ES03), Znrf3 (OENOEN_R08007, A0A7L1ESC9), Rnf166 (OENOEN_R05037, A0A7L1ESG4), Cish (OENOEN_R09539, A0A7L1ESR3), Cul2 (OENOEN_R08740, A0A7L1ESS0), Cul5 (OENOEN_R05216, A0A7L1ETW3), Ube4a (OENOEN_R07384, A0A7L1EU64), Cul4a (OENOEN_R00618, A0A7L1EUH3)
